Coenzyme F0 biosynthesis in Actinocrispum wychmicini

Class: Cofactor biosynthesis. Proteins placed by automatic annotation (unreviewed entries).

Member: 5-amino-6-(D-ribitylamino)uracil--L-tyrosine 4-hydroxyphenyl transferase (EC 2.5.1.147); 7,8-didemethyl-8-hydroxy-5-deazariboflavin synthase (EC 4.3.1.32). Genes: EV192_1011308 (A0A4R2K6G9)
  5-amino-6-(D-ribitylamino)uracil + L-tyrosine + S-adenosyl-L-methionine = 5-amino-5-(4-hydroxybenzyl)-6-(D-ribitylimino)-5,6-dihydrouracil + 2-iminoacetate + 5'-deoxyadenosine + L-methionine + H(+) [RHEA:55200]
  5-amino-5-(4-hydroxybenzyl)-6-(D-ribitylimino)-5,6-dihydrouracil + S-adenosyl-L-methionine = 7,8-didemethyl-8-hydroxy-5-deazariboflavin + 5'-deoxyadenosine + L-methionine + NH4(+) + H(+) [RHEA:55204]
